# External stimuli response > toxic compounds > heavy metal > metallothionein

Organism: Olea europaea
Source: MapMan bin assignment (PLAZA 5.0)

Genes assigned to this bin (10):
Oeu051930.1 Oeu060552.1 Oeu053915.1 Oeu011407.1 Oeu051437.1 Oeu036147.1 Oeu037948.1 Oeu007792.1 Oeu049244.1 Oeu024912.1

Identifier: 26.7.1.1
Parent bin: External stimuli response > toxic compounds > heavy metal
